Pathway: timolol pharmacodynamics pathway
Species: Chlorocebus sabaeus
Database: Rat Genome Database Pathway Ontology annotations
Description: The pathway of timolol-target interaction and of the biochemical or physiological responses to drug. The drug is non-selective blocker of adrenergic receptor beta 1. Genetic variations can cause differences in the response of the organism to the drug.
Identifier: PW:0001741
Parent terms: is a timolol drug pathway
Evidence codes: ISO sequence orthology

Genes annotated directly: ISO from SMPDB (59):
- ABCC8 (ATP binding cassette subfamily C member 8)
- ABCC9 (ATP binding cassette subfamily C member 9)
- ADRB1 (adrenoceptor beta 1)
- AGTR1 (angiotensin II receptor type 1)
- ATP1A1 (ATPase Na+/K+ transporting subunit alpha 1)
- ATP1A2 (ATPase Na+/K+ transporting subunit alpha 2)
- ATP1A3 (ATPase Na+/K+ transporting subunit alpha 3)
- ATP1A4 (ATPase Na+/K+ transporting subunit alpha 4)
- ATP1B1 (ATPase Na+/K+ transporting subunit beta 1)
- ATP1B2 (ATPase Na+/K+ transporting subunit beta 2)
- ATP1B3 (ATPase Na+/K+ transporting subunit beta 3)
- ATP1B4 (ATPase Na+/K+ transporting family member beta 4)
- ATP2A2 (ATPase sarcoplasmic/endoplasmic reticulum Ca2+ transporting 2)
- CACNA1C (calcium voltage-gated channel subunit alpha1 C)
- CACNA1G (calcium voltage-gated channel subunit alpha1 G)
- CACNA1H (calcium voltage-gated channel subunit alpha1 H)
- CACNA2D2 (calcium voltage-gated channel auxiliary subunit alpha2delta 2)
- CACNB1 (calcium voltage-gated channel auxiliary subunit beta 1)
- CALM1 (calmodulin 1)
- CHRM2 (cholinergic receptor muscarinic 2)
- DLG1 (discs large MAGUK scaffold protein 1)
- FXYD2 (FXYD domain containing ion transport regulator 2)
- HCN4 (hyperpolarization activated cyclic nucleotide gated potassium channel 4)
- ITPR1 (inositol 1,4,5-trisphosphate receptor type 1)
- KCNA5 (potassium voltage-gated channel subfamily A member 5)
- KCND3 (potassium voltage-gated channel subfamily D member 3)
- KCNE1 (potassium voltage-gated channel subfamily E regulatory subunit 1)
- KCNE2 (potassium voltage-gated channel subfamily E regulatory subunit 2)
- KCNH2 (potassium voltage-gated channel subfamily H member 2)
- KCNIP2 (potassium voltage-gated channel interacting protein 2)
- KCNJ11 (potassium inwardly rectifying channel subfamily J member 11)
- KCNJ2 (potassium inwardly rectifying channel subfamily J member 2)
- KCNJ3 (potassium inwardly rectifying channel subfamily J member 3)
- KCNJ4 (potassium inwardly rectifying channel subfamily J member 4)
- KCNJ5 (potassium inwardly rectifying channel subfamily J member 5)
- KCNJ8 (potassium inwardly rectifying channel subfamily J member 8)
- KCNK1 (potassium two pore domain channel subfamily K member 1)
- KCNQ1 (potassium voltage-gated channel subfamily Q member 1)
- MYLK (myosin light chain kinase)
- PLCB1 (phospholipase C beta 1)
- PLN (phospholamban)
- PRKACA (protein kinase cAMP-activated catalytic subunit alpha)
- PRKAR1A (protein kinase cAMP-dependent type I regulatory subunit alpha)
- RYR2 (ryanodine receptor 2)
- SCN5A (sodium voltage-gated channel alpha subunit 5)
- SLC8A1 (solute carrier family 8 member A1)
- SNTA1 (syntrophin alpha 1)
- SNTB1 (syntrophin beta 1)
- SNTB2 (syntrophin beta 2)
- TNNC1 (troponin C1, slow skeletal and cardiac type)
- TNNC2 (troponin C2, fast skeletal type)
- TNNI1 (troponin I1, slow skeletal type)
- TNNI2 (troponin I2, fast skeletal type)
- TNNI3 (troponin I3, cardiac type)
- TNNT1 (troponin T1, slow skeletal type)
- TNNT2 (troponin T2, cardiac type)
- TNNT3 (troponin T3, fast skeletal type)
- TPM1 (tropomyosin 1)
- TPM2 (tropomyosin 2)
